Lipoprotein biosynthesis (N-acyl transfer) in Halospina denitrificans

Class: Protein modification. Proteins placed by automatic annotation (unreviewed entries).

Member: apolipoprotein N-acyltransferase (EC 2.3.1.269). Genes: lnt (DES49_1084, A0A4R7JXQ6)
  N-terminal S-1,2-diacyl-sn-glyceryl-L-cysteinyl-[lipoprotein] + a glycerophospholipid = N-acyl-S-1,2-diacyl-sn-glyceryl-L-cysteinyl-[lipoprotein] + a 2-acyl-sn-glycero-3-phospholipid + H(+) [RHEA:48228]
